MapMan bin: Clade-specific metabolism > Brassicaceae > glucosinolate biosynthesis > methylthioalkylmalate isomerase heterodimer > small subunit
Species: Carica papaya
Database: MapMan bin assignment (PLAZA 5.0)
Identifier: 30.1.1.3.2
Parent bin: Clade-specific metabolism > Brassicaceae > glucosinolate biosynthesis > methylthioalkylmalate isomerase heterodimer

Genes assigned to this bin (1):
- Cpa.g.sc29.188
